superpathway of cytosolic glycolysis (plants), pyruvate dehydrogenase and TCA cycle

Organism: Amborella trichopoda
Source: AmborellaCyc enzyme list, placed on PMN pathways by enzyme name (computationally predicted pathway/genome database)

Steps:
[glycolysis IV (plant cytosol)]
1. ATP + β-D-fructofuranose 6-phosphate => H+ + ADP + β-D-fructofuranose 1,6-bisphosphate (EC 2.7.1.11; 6PFRUCTPHOS-RXN)
   enzyme: 6-phosphofructokinase, encoded by V1.0_SCAFFOLD00056.163, V1.0_SCAFFOLD00026.92, V1.0_SCAFFOLD00010.422, V1.0_SCAFFOLD00111.80, V1.0_SCAFFOLD01089.1, V1.0_SCAFFOLD00074.66, V1.0_SCAFFOLD00061.134
2. β-D-fructofuranose 6-phosphate + diphosphate => H+ + phosphate + β-D-fructofuranose 1,6-bisphosphate (EC 2.7.1.90; 2.7.1.90-RXN)
   enzyme: diphosphate:fructose-6-phosphate 1-phosphotransferase, encoded by V1.0_SCAFFOLD00022.114, V1.0_SCAFFOLD00111.132, V1.0_SCAFFOLD00136.32
3. β-D-fructofuranose 1,6-bisphosphate <=> glycerone phosphate + D-glyceraldehyde 3-phosphate (EC 4.1.2.13; F16ALDOLASE-RXN)
   enzyme: fructose-bisphosphate aldolase, encoded by V1.0_SCAFFOLD00040.204, V1.0_SCAFFOLD00001.161, V1.0_SCAFFOLD00017.60, V1.0_SCAFFOLD00026.109, V1.0_SCAFFOLD00331.1, V1.0_SCAFFOLD04017.1, V1.0_SCAFFOLD00011.90, V1.0_SCAFFOLD00091.13, V1.0_SCAFFOLD00061.159
   follows step 1
4. glycerone phosphate <=> D-glyceraldehyde 3-phosphate (EC 5.3.1.1; TRIOSEPISOMERIZATION-RXN)
   enzyme: triose-phosphate isomerase, encoded by V1.0_SCAFFOLD00012.164, V1.0_SCAFFOLD00041.261
5. D-glyceraldehyde 3-phosphate + phosphate + NAD+ <=> H+ + 3-phospho-D-glyceroyl phosphate + NADH (EC 1.2.1.12; GAPOXNPHOSPHN-RXN)
   enzyme: glyceraldehyde-3-phosphate dehydrogenase, encoded by V1.0_SCAFFOLD00016.302, V1.0_SCAFFOLD00177.21, V1.0_SCAFFOLD00177.22, V1.0_SCAFFOLD00177.23, V1.0_SCAFFOLD00177.24, V1.0_SCAFFOLD00032.283, V1.0_SCAFFOLD00044.119, V1.0_SCAFFOLD00779.1, V1.0_SCAFFOLD00039.188
   follows step 3
6. 3-phospho-D-glyceroyl phosphate + ADP <=> 3-phospho-D-glycerate + ATP (EC 2.7.2.3; PHOSGLYPHOS-RXN)
   enzyme: phosphoglycerate kinase, encoded by V1.0_SCAFFOLD00062.192, V1.0_SCAFFOLD00062.199, V1.0_SCAFFOLD00072.87
7. D-glyceraldehyde 3-phosphate + NADP+ + H2O => 2 H+ + 3-phospho-D-glycerate + NADPH (EC 1.2.1.9; 1.2.1.9-RXN)
   enzyme: NADP-dependent glyceraldehyde-3-phosphate dehydrogenase, encoded by V1.0_SCAFFOLD00065.146
   follows step 4
8. 3-phospho-D-glycerate <=> 2-phospho-D-glycerate (EC 5.4.2.12; 3PGAREARR-RXN)
   enzyme: 2,3-bisphosphoglycerate-independent phosphoglycerate mutase, encoded by V1.0_SCAFFOLD00077.211, V1.0_SCAFFOLD00046.82, V1.0_SCAFFOLD00049.112
   follows step 6
9. 2-phospho-D-glycerate <=> phosphoenolpyruvate + H2O (EC 4.2.1.11; 2PGADEHYDRAT-RXN)
   enzyme: enolase, encoded by V1.0_SCAFFOLD00029.271, V1.0_SCAFFOLD00041.34, V1.0_SCAFFOLD00006.264, V1.0_SCAFFOLD02697.1
10. H+ + phosphoenolpyruvate + ADP => pyruvate + ATP (EC 2.7.1.40; PEPDEPHOS-RXN)
   enzyme: pyruvate kinase, encoded by V1.0_SCAFFOLD00040.285, V1.0_SCAFFOLD00171.30, V1.0_SCAFFOLD00001.126, V1.0_SCAFFOLD00149.29, V1.0_SCAFFOLD00053.28, V1.0_SCAFFOLD00053.7, V1.0_SCAFFOLD00024.53, V1.0_SCAFFOLD00119.68, V1.0_SCAFFOLD00071.95, V1.0_SCAFFOLD00033.63, V1.0_SCAFFOLD00002.548
[pyruvate decarboxylation to acetyl CoA]
11. coenzyme A + a [pyruvate dehydrogenase E2 protein] N6-S-acetyldihydrolipoyl-L-lysine => acetyl-CoA + a [pyruvate dehydrogenase E2 protein] N6-dihydrolipoyl-L-lysine (EC 2.3.1.12; RXN0-1133)
   enzyme: lipoate acetyltransferase, encoded by V1.0_SCAFFOLD00040.296, V1.0_SCAFFOLD00180.31, V1.0_SCAFFOLD00170.18, V1.0_SCAFFOLD00002.65
   follows step 13
12. a [pyruvate dehydrogenase E2 protein] N6-dihydrolipoyl-L-lysine + NAD+ => a [pyruvate dehydrogenase E2 protein] N6-lipoyl-L-lysine + NADH + H+ (EC 1.8.1.4; RXN0-1132)
   enzyme: dihydrolipoamide dehydrogenase, encoded by V1.0_SCAFFOLD00014.114, V1.0_SCAFFOLD00064.49, V1.0_SCAFFOLD00005.124, V1.0_SCAFFOLD00003.16
13. pyruvate + a [pyruvate dehydrogenase E2 protein] N6-lipoyl-L-lysine + H+ => a [pyruvate dehydrogenase E2 protein] N6-S-acetyldihydrolipoyl-L-lysine + CO2 (EC 1.2.4.1; RXN0-1134)
   enzyme: pyruvate:[dihydrolipoyllysine-residue acetyltransferase]-lipoyllysine 2-oxidoreductase, encoded by V1.0_SCAFFOLD00092.156, V1.0_SCAFFOLD00016.152, V1.0_SCAFFOLD00100.30, V1.0_SCAFFOLD00090.92, V1.0_SCAFFOLD00066.265
[TCA cycle II (plants and fungi)]
14. fumarate + H2O <=> (S)-malate (EC 4.2.1.2; FUMHYDR-RXN)
   enzyme: fumarase C, encoded by V1.0_SCAFFOLD00045.123
   follows step 22
15. (S)-malate + NAD+ <=> oxaloacetate + NADH + H+ (EC 1.1.1.37; MALATE-DEH-RXN)
   enzyme: malate dehydrogenase, encoded by V1.0_SCAFFOLD00025.323, V1.0_SCAFFOLD00056.87, V1.0_SCAFFOLD00106.119, V1.0_SCAFFOLD00106.120, V1.0_SCAFFOLD00106.121, V1.0_SCAFFOLD00140.51, V1.0_SCAFFOLD01428.1, V1.0_SCAFFOLD00010.472, V1.0_SCAFFOLD00033.38, V1.0_SCAFFOLD00021.87
16. acetyl-CoA + H2O + oxaloacetate => citrate + coenzyme A + H+ (EC 2.3.3.3, 2.3.3.16, 2.3.3.1; CITSYN-RXN)
   enzyme: citrate synthase, encoded by V1.0_SCAFFOLD00025.53, V1.0_SCAFFOLD00025.359, V1.0_SCAFFOLD00025.54, V1.0_SCAFFOLD00131.19, V1.0_SCAFFOLD00162.24
17. citrate <=> cis-aconitate + H2O (EC 4.2.1.3; ACONITATEDEHYDR-RXN)
   enzyme: aconitase, encoded by V1.0_SCAFFOLD00115.1, V1.0_SCAFFOLD00001.143
18. cis-aconitate + H2O <=> D-threo-isocitrate (EC 4.2.1.3; ACONITATEHYDR-RXN)
   enzyme: aconitase, encoded by V1.0_SCAFFOLD00115.1, V1.0_SCAFFOLD00001.143
19. NAD+ + D-threo-isocitrate => 2-oxoglutarate + NADH + CO2 (EC 1.1.1.286, 1.1.1.41; ISOCITRATE-DEHYDROGENASE-NAD+-RXN)
   enzyme: isocitrate dehydrogenase, encoded by V1.0_SCAFFOLD00034.27, V1.0_SCAFFOLD00040.216, V1.0_SCAFFOLD00001.200, V1.0_SCAFFOLD00085.112, V1.0_SCAFFOLD00071.147, V1.0_SCAFFOLD00002.467, V1.0_SCAFFOLD00003.240
20. 2-oxoglutarate + coenzyme A + NAD+ => succinyl-CoA + CO2 + NADH (EC 1.2.1.105; 2OXOGLUTARATEDEH-RXN)
   no enzyme is linked to this step in the database
21. succinyl-CoA + ADP + phosphate <=> succinate + coenzyme A + ATP (EC 6.2.1.5; SUCCCOASYN-RXN)
   enzyme: succinyl-CoA synthetase, encoded by V1.0_SCAFFOLD00029.46, V1.0_SCAFFOLD00067.98
22. an electron-transfer quinone + succinate [in] <=> an electron-transfer quinol + fumarate [in] (EC 1.3.5.1; RXN-14971; location: inner membrane (sensu Gram-negative Bacteria))
   enzyme: succinate dehydrogenase, encoded by V1.0_SCAFFOLD00059.34, V1.0_SCAFFOLD00010.143, V1.0_SCAFFOLD00010.144, V1.0_SCAFFOLD00049.188, V1.0_SCAFFOLD00049.183, V1.0_SCAFFOLD00088.103, V1.0_SCAFFOLD00071.214

Genes (99): V1.0_SCAFFOLD00056.163, V1.0_SCAFFOLD00026.92, V1.0_SCAFFOLD00010.422, V1.0_SCAFFOLD00111.80, V1.0_SCAFFOLD01089.1, V1.0_SCAFFOLD00074.66, V1.0_SCAFFOLD00061.134, V1.0_SCAFFOLD00022.114, V1.0_SCAFFOLD00111.132, V1.0_SCAFFOLD00136.32, V1.0_SCAFFOLD00040.204, V1.0_SCAFFOLD00001.161, V1.0_SCAFFOLD00017.60, V1.0_SCAFFOLD00026.109, V1.0_SCAFFOLD00331.1, V1.0_SCAFFOLD04017.1, V1.0_SCAFFOLD00011.90, V1.0_SCAFFOLD00091.13, V1.0_SCAFFOLD00061.159, V1.0_SCAFFOLD00012.164, V1.0_SCAFFOLD00041.261, V1.0_SCAFFOLD00016.302, V1.0_SCAFFOLD00177.21, V1.0_SCAFFOLD00177.22, V1.0_SCAFFOLD00177.23, V1.0_SCAFFOLD00177.24, V1.0_SCAFFOLD00032.283, V1.0_SCAFFOLD00044.119, V1.0_SCAFFOLD00779.1, V1.0_SCAFFOLD00039.188, V1.0_SCAFFOLD00062.192, V1.0_SCAFFOLD00062.199, V1.0_SCAFFOLD00072.87, V1.0_SCAFFOLD00065.146, V1.0_SCAFFOLD00077.211, V1.0_SCAFFOLD00046.82, V1.0_SCAFFOLD00049.112, V1.0_SCAFFOLD00029.271, V1.0_SCAFFOLD00041.34, V1.0_SCAFFOLD00006.264, V1.0_SCAFFOLD02697.1, V1.0_SCAFFOLD00040.285, V1.0_SCAFFOLD00171.30, V1.0_SCAFFOLD00001.126, V1.0_SCAFFOLD00149.29, V1.0_SCAFFOLD00053.28, V1.0_SCAFFOLD00053.7, V1.0_SCAFFOLD00024.53, V1.0_SCAFFOLD00119.68, V1.0_SCAFFOLD00071.95, V1.0_SCAFFOLD00033.63, V1.0_SCAFFOLD00002.548, V1.0_SCAFFOLD00040.296, V1.0_SCAFFOLD00180.31, V1.0_SCAFFOLD00170.18, V1.0_SCAFFOLD00002.65, V1.0_SCAFFOLD00014.114, V1.0_SCAFFOLD00064.49, V1.0_SCAFFOLD00005.124, V1.0_SCAFFOLD00003.16, V1.0_SCAFFOLD00092.156, V1.0_SCAFFOLD00016.152, V1.0_SCAFFOLD00100.30, V1.0_SCAFFOLD00090.92, V1.0_SCAFFOLD00066.265, V1.0_SCAFFOLD00045.123, V1.0_SCAFFOLD00025.323, V1.0_SCAFFOLD00056.87, V1.0_SCAFFOLD00106.119, V1.0_SCAFFOLD00106.120, V1.0_SCAFFOLD00106.121, V1.0_SCAFFOLD00140.51, V1.0_SCAFFOLD01428.1, V1.0_SCAFFOLD00010.472, V1.0_SCAFFOLD00033.38, V1.0_SCAFFOLD00021.87, V1.0_SCAFFOLD00025.53, V1.0_SCAFFOLD00025.359, V1.0_SCAFFOLD00025.54, V1.0_SCAFFOLD00131.19, V1.0_SCAFFOLD00162.24, V1.0_SCAFFOLD00115.1, V1.0_SCAFFOLD00001.143, V1.0_SCAFFOLD00034.27, V1.0_SCAFFOLD00040.216, V1.0_SCAFFOLD00001.200, V1.0_SCAFFOLD00085.112, V1.0_SCAFFOLD00071.147, V1.0_SCAFFOLD00002.467, V1.0_SCAFFOLD00003.240, V1.0_SCAFFOLD00029.46, V1.0_SCAFFOLD00067.98, V1.0_SCAFFOLD00059.34, V1.0_SCAFFOLD00010.143, V1.0_SCAFFOLD00010.144, V1.0_SCAFFOLD00049.188, V1.0_SCAFFOLD00049.183, V1.0_SCAFFOLD00088.103, V1.0_SCAFFOLD00071.214

Identifier: PWY-5464
Pathway class: Generation of Precursor Metabolites and Energy
Sub-pathways: TCA cycle II (plants and fungi); glycolysis IV (plant cytosol); pyruvate decarboxylation to acetyl CoA
Linked pathways: β-D-fructofuranose 6-phosphate -> sucrose degradation III (sucrose invertase)
Expected taxonomic range: Viridiplantae
Evidence in the reference record: author statement, experimental
References: PMID 16798850

Summary (from the reference record of this pathway):
The glycolysis pathway represented here is also known as the 'Embden-Meyerhof-Parnas pathway'. First identified in yeast cells and mammalian tissue, it is now also seen as the 'central' metabolic pathway in plants, and can be found, if at least in part, in all organisms. Glycolysis has evolved as a catabolic anaerobic pathway that fulfills two essential functions: i) it oxidizes hexoses to generate ATP, reductants and pyruvate, and ii) it is an amphibolic pathway (pathway that involves both catabolism and anabolism) because it can reversibly produce hexoses from various low-molecular weight molecules. The ultimate purpose of the pathway is to convert carbon in its reduced form in storage carbohydrates (e.g. glycogen, starch and simpler carbohydrates such as sucrose, D-glucose and D-galactose). In plants, glycolysis is the predominant pathway fueling respiration (see TCA cycle) because, unlike animal mitochondria, plant mitochondria rarely respire fatty acids. In plants, this pathway occurs in two different subcellular locations: the cytosol and plastids, which are the sites of sucrose degradation III and starch degradation II, respectively. Whereas the plastidic glycolysis pathway (see glycolysis I) is identical to the conventional microbial glycolysis, the cytosolic pathway (i.e. this pathway) is slightly modified. These pathways can interact with one another though the action of highly selective transporters present in the inner plastid envelope. In chloroplasts in the dark, as well as in plastids of non-photosynthetic tissues, the primary function of glycolysis I is the degradation of starch to generate carbon skeletons, reductants and ATP for anabolic pathways such as that of fatty acid biosynthesis initiation I via acetyl-CoA biosynthesis (from pyruvate). In the cytosol, the same products are generated from the degradation of sucrose. The pathway starts with β-D-glucose-6-phosphate, which is made available from a variety of sources (in the plant plastids, it results from starch degradation II). The first committed step of glycolysis is the reversible conversion of β-D-glucose-6-phosphate into D-fructose-6-phosphate by an hexose phosphate isomerase, which changes the pyranose configuration of glucose into the furanose configuration of fructose. The second step is catalyzed by a phosphofructokinase in the presence of ATP; this step is irreversible (in the cytosol of plants, see sucrose degradation III, an alternative enzyme uses diphosphate instead of ATP). The third step is catalyzed by an aldolase which cleaves fructose-1,6-bisphosphate into interconvertable (they are keto-enol tautomers) two three-carbon fragments: D-glyceraldehyde-3-phosphate and dihydroxyacetone phosphate. The interconversion of these tautomers is facilitated by a triose phosphate isomerase. The following reaction, which adds one phosphate residue to D-glyceraldehyde-3-phosphate to form 1,3-bisphospho-D-glycerate, is freely reversible and requires NAD+ and phosphate. The next step releases one molecule of ATP during the conversion of 1,3-bisphospho-D-glycerate into 3-phospho-D-glycerate by a Mg2+-dependent glyceraldehyde-3-phosphate kinase. The next step requires little energy change and leads to the reversible transfer of a phosphate group from the 3- to the 2-hydroxyl group of glycerate, leading to the formation of 2-phospho-D-glycerate. The removal of a molecule of water by an enolase in the presence of Mg2+ converts 2-phospho-D-glycerate into phosphoenolpyruvate. The final step of glycolysis involves the ketolization of phosphoenolpyruvate to pyruvate by a pyruvate kinase, leading to the release of a molecule of ATP. In the cytosol, there are two alternative reactions to the plastidic pathway: EC 2.7.1.90 and EC 1.2.1.9. The former represents an alternative to EC 2.7.1.11; this reaction utilizes diphosphate rather than ATP to convert D-fructose-6-phosphate to fructose-1,6-bisphosphate. The plant cytosol lacks soluble inorganic alkaline pyrophosphatases (PPiases) and, consequently, contains higher concentrations of diphosphate (up to 0.3 mM ). It has been proposed that the utilization of pyrophosphate rather than that of ATP in glycolysis is favored under nutritional Pi deprivation or oxygen deficiency [PMID 15012287]. The latter reaction, EC 1.2.1.9, provides a bypass between D-glyceraldehyde-3-phosphate and 3-phospho-D-glycerate, which allows for their conversion without phosphorylation by a non-phosphorylating glyceraldehyde 3-P dehydrogenase [PMID 15012287, 16927206]. This reaction produces NADPH but not ATP. The overall process, which requires the initial investment of one molecule of ATP to produce fructose-1,6-bisphosphate, yields four molecules of ATP and two molecules of NADH for every molecule of hexose fed to the system. The fate of the final product of glycolysis, pyruvate, depends on the state of the oxygen supply and can be consumed, for example, by the TCA cycle via the formation acetyl-CoA in aerobic conditions, or degraded to ethanol or lactate under anaerobic conditions (see sucrose degradation to ethanol and lactate (anaerobic)).
